One subsystem of Amanita_muscaria_koide_bx008_gca_000827485.Amanita_muscaria_Koide_BX008_v1.0 (zoey-rw/soil_microbe_GEMs), a genome-scale metabolic model of Amanita muscaria Koide BX008: 4 reactions and 4 genes.
The model file names no subsystems; reactions are grouped by the subsystem or pathway that their identifiers have in BiGG, VMH, KEGG or MetaCyc, so a group may be only a fragment of its pathway.

reaction | equation | compartment | EC | gene rule | PMID
L-tyrosine carboxy-lyase (tyramine-forming) (4.1.1.25|4.1.1.28) | H+ + L-tyrosine zwitterion → CO2 + tyraminium(1+) | cytosol | 4.1.1.25, 4.1.1.28 | KIL67369 or KIL65896 | -
Tyramine:oxygen oxidoreductase(deaminating)(flavin-containing) (1.4.3.4|1.4.3.21|1.4.9.2) | H2O + dioxygen + tyraminium(1+) → (4-hydroxyphenyl)acetaldehyde + hydrogen peroxide + ammonium | cytosol | 1.4.3.4, 1.4.3.21, 1.4.9.2 | KIL71366 | -
4-Hydroxyphenylacetaldehyde:NAD+ oxidoreductase (1.2.1.5|1.2.1.29|1.2.1.53) | (4-hydroxyphenyl)acetaldehyde + H2O + NAD(1-) → (4-hydroxyphenyl)acetate + 2 H+ + NADH(2-) | cytosol | 1.2.1.5, 1.2.1.29, 1.2.1.53 | KIL63408 | -
4-Hydroxyphenylacetaldehyde:NADP+ oxidoreductase (1.2.1.5) | (4-hydroxyphenyl)acetate + 2 H+ + NADPH(4-) → (4-hydroxyphenyl)acetaldehyde + H2O + NADP(3-) | cytosol | 1.2.1.5 | KIL63408 | -

Subsystem: Tyrosine metabolism